A KEGG organism pathway
Organism: Sphingobium wenxiniae (Prokaryotes > Bacteria > Alphaproteobacteria > Sphingobium)
Projected from a reference pathway through KEGG orthologs, so not all of it need apply to this organism.

[Reaction sequence 1 (genes listed for only part of it)]
1. Palmitoyl-CoA => trans-Hexadec-2-enoyl-CoA. Palmitoyl-CoA + FAD <=> trans-Hexadec-2-enoyl-CoA + FADH2 (R01279, EC 1.3.8.7, 1.3.8.8). Catalysed by acyl-CoA dehydrogenase: ATN00_00930, ATN00_17585; long-chain-acyl-CoA dehydrogenase: ATN00_17535.
2. trans-Hexadec-2-enoyl-CoA <=> (S)-3-Hydroxyhexadecanoyl-CoA. (S)-3-Hydroxyhexadecanoyl-CoA <=> trans-Hexadec-2-enoyl-CoA + H2O (R04738, EC 4.2.1.17). Catalysed by enoyl-CoA hydratase: ATN00_11735, ATN00_15540; 3-hydroxyacyl-CoA dehydrogenase / enoyl-CoA hydratase / 3-hydroxybutyryl-CoA epimerase: ATN00_11705, ATN00_17540.
3. (S)-3-Hydroxyhexadecanoyl-CoA <=> 3-Oxopalmitoyl-CoA. (S)-3-Hydroxyhexadecanoyl-CoA + NAD+ <=> 3-Oxopalmitoyl-CoA + NADH + H+ (R04737, EC 1.1.1.35). Catalysed by 3-hydroxyacyl-CoA dehydrogenase / enoyl-CoA hydratase / 3-hydroxybutyryl-CoA epimerase: ATN00_11705, ATN00_17540.
4. 3-Oxopalmitoyl-CoA <=> Tetradecanoyl-CoA + Acetyl-CoA. Tetradecanoyl-CoA + Acetyl-CoA <=> CoA + 3-Oxopalmitoyl-CoA (R03991, EC 2.3.1.16). Catalysed by acetyl-CoA acyltransferase: ATN00_15545.
5. Tetradecanoyl-CoA => trans-Tetradec-2-enoyl-CoA. Tetradecanoyl-CoA + FAD <=> trans-Tetradec-2-enoyl-CoA + FADH2 (R03990, EC 1.3.8.7, 1.3.8.8). Catalysed by acyl-CoA dehydrogenase: ATN00_00930, ATN00_17585; long-chain-acyl-CoA dehydrogenase: ATN00_17535.
6. trans-Tetradec-2-enoyl-CoA <=> (S)-3-Hydroxytetradecanoyl-CoA. (S)-3-Hydroxytetradecanoyl-CoA <=> trans-Tetradec-2-enoyl-CoA + H2O (R04740, EC 4.2.1.17). Catalysed by enoyl-CoA hydratase: ATN00_11735, ATN00_15540; 3-hydroxyacyl-CoA dehydrogenase / enoyl-CoA hydratase / 3-hydroxybutyryl-CoA epimerase: ATN00_11705, ATN00_17540.
7. (S)-3-Hydroxytetradecanoyl-CoA <=> 3-Oxotetradecanoyl-CoA. (S)-3-Hydroxytetradecanoyl-CoA + NAD+ <=> 3-Oxotetradecanoyl-CoA + NADH (R04739, EC 1.1.1.35). Catalysed by 3-hydroxyacyl-CoA dehydrogenase / enoyl-CoA hydratase / 3-hydroxybutyryl-CoA epimerase: ATN00_11705, ATN00_17540.
8. 3-Oxotetradecanoyl-CoA <=> Lauroyl-CoA + Acetyl-CoA. Lauroyl-CoA + Acetyl-CoA <=> CoA + 3-Oxotetradecanoyl-CoA (R03858, EC 2.3.1.16). Catalysed by acetyl-CoA acyltransferase: ATN00_15545.
9. Lauroyl-CoA => 2-trans-Dodecenoyl-CoA. Lauroyl-CoA + FAD <=> 2-trans-Dodecenoyl-CoA + FADH2 (R03857, EC 1.3.8.7, 1.3.8.8). Catalysed by acyl-CoA dehydrogenase: ATN00_00930, ATN00_17585; long-chain-acyl-CoA dehydrogenase: ATN00_17535.
10. 2-trans-Dodecenoyl-CoA <=> (S)-3-Hydroxydodecanoyl-CoA. (S)-3-Hydroxydodecanoyl-CoA <=> 2-trans-Dodecenoyl-CoA + H2O (R04170, EC 4.2.1.17). Catalysed by enoyl-CoA hydratase: ATN00_11735, ATN00_15540; 3-hydroxyacyl-CoA dehydrogenase / enoyl-CoA hydratase / 3-hydroxybutyryl-CoA epimerase: ATN00_11705, ATN00_17540.
11. (S)-3-Hydroxydodecanoyl-CoA <=> 3-Oxododecanoyl-CoA. (S)-3-Hydroxydodecanoyl-CoA + NAD+ <=> 3-Oxododecanoyl-CoA + NADH + H+ (R04741, EC 1.1.1.35). Catalysed by 3-hydroxyacyl-CoA dehydrogenase / enoyl-CoA hydratase / 3-hydroxybutyryl-CoA epimerase: ATN00_11705, ATN00_17540.
12. 3-Oxododecanoyl-CoA <=> Decanoyl-CoA + Acetyl-CoA. Decanoyl-CoA + Acetyl-CoA <=> CoA + 3-Oxododecanoyl-CoA (R04742, EC 2.3.1.16). Catalysed by acetyl-CoA acyltransferase: ATN00_15545.
13. Decanoyl-CoA => trans-Dec-2-enoyl-CoA. Decanoyl-CoA + FAD <=> trans-Dec-2-enoyl-CoA + FADH2 (R04754, EC 1.3.8.7, 1.3.8.8). Catalysed by acyl-CoA dehydrogenase: ATN00_00930, ATN00_17585; long-chain-acyl-CoA dehydrogenase: ATN00_17535.
14. trans-Dec-2-enoyl-CoA <=> (S)-Hydroxydecanoyl-CoA. (S)-Hydroxydecanoyl-CoA <=> trans-Dec-2-enoyl-CoA + H2O (R04744, EC 4.2.1.17). Catalysed by enoyl-CoA hydratase: ATN00_11735, ATN00_15540; 3-hydroxyacyl-CoA dehydrogenase / enoyl-CoA hydratase / 3-hydroxybutyryl-CoA epimerase: ATN00_11705, ATN00_17540.
15. (S)-Hydroxydecanoyl-CoA <=> 3-Oxodecanoyl-CoA. Reaction R04743. No gene is listed for this step.
16. 3-Oxodecanoyl-CoA <=> Octanoyl-CoA + Acetyl-CoA. Octanoyl-CoA + Acetyl-CoA <=> CoA + 3-Oxodecanoyl-CoA (R03778, EC 2.3.1.16). Catalysed by acetyl-CoA acyltransferase: ATN00_15545.
17. Octanoyl-CoA => trans-Oct-2-enoyl-CoA. Octanoyl-CoA + FAD <=> trans-Oct-2-enoyl-CoA + FADH2 (R03777, EC 1.3.8.7, 1.3.8.8). Catalysed by acyl-CoA dehydrogenase: ATN00_00930, ATN00_17585; long-chain-acyl-CoA dehydrogenase: ATN00_17535.
18. trans-Oct-2-enoyl-CoA <=> (S)-3-Hydroxyoctanoyl-CoA. (S)-3-Hydroxyoctanoyl-CoA <=> trans-Oct-2-enoyl-CoA + H2O (R04746, EC 4.2.1.17). Catalysed by enoyl-CoA hydratase: ATN00_11735, ATN00_15540; 3-hydroxyacyl-CoA dehydrogenase / enoyl-CoA hydratase / 3-hydroxybutyryl-CoA epimerase: ATN00_11705, ATN00_17540.
19. (S)-3-Hydroxyoctanoyl-CoA <=> 3-Oxooctanoyl-CoA. (S)-3-Hydroxyoctanoyl-CoA + NAD+ <=> 3-Oxooctanoyl-CoA + NADH + H+ (R04745, EC 1.1.1.35). Catalysed by 3-hydroxyacyl-CoA dehydrogenase / enoyl-CoA hydratase / 3-hydroxybutyryl-CoA epimerase: ATN00_11705, ATN00_17540.
20. 3-Oxooctanoyl-CoA <=> Hexanoyl-CoA + Acetyl-CoA. Hexanoyl-CoA + Acetyl-CoA <=> CoA + 3-Oxooctanoyl-CoA (R04747, EC 2.3.1.16). Catalysed by acetyl-CoA acyltransferase: ATN00_15545.
21. Hexanoyl-CoA => trans-Hex-2-enoyl-CoA. Hexanoyl-CoA + FAD <=> trans-Hex-2-enoyl-CoA + FADH2 (R04751, EC 1.3.8.7, 1.3.8.8). Catalysed by acyl-CoA dehydrogenase: ATN00_00930, ATN00_17585; long-chain-acyl-CoA dehydrogenase: ATN00_17535.
22. trans-Hex-2-enoyl-CoA <=> (S)-Hydroxyhexanoyl-CoA. (S)-Hydroxyhexanoyl-CoA <=> trans-Hex-2-enoyl-CoA + H2O (R04749, EC 4.2.1.17). Catalysed by enoyl-CoA hydratase: ATN00_11735, ATN00_15540; 3-hydroxyacyl-CoA dehydrogenase / enoyl-CoA hydratase / 3-hydroxybutyryl-CoA epimerase: ATN00_11705, ATN00_17540.
23. (S)-Hydroxyhexanoyl-CoA <=> 3-Oxohexanoyl-CoA. (S)-Hydroxyhexanoyl-CoA + NAD+ <=> 3-Oxohexanoyl-CoA + NADH + H+ (R04748, EC 1.1.1.35). Catalysed by 3-hydroxyacyl-CoA dehydrogenase / enoyl-CoA hydratase / 3-hydroxybutyryl-CoA epimerase: ATN00_11705, ATN00_17540.
24. 3-Oxohexanoyl-CoA <=> Butanoyl-CoA + Acetyl-CoA. Acetyl-CoA + Butanoyl-CoA <=> CoA + 3-Oxohexanoyl-CoA (R01177, EC 2.3.1.16, 2.3.1.9). Catalysed by acetyl-CoA C-acetyltransferase: ATN00_03190, ATN00_09130, ATN00_11710, ATN00_13155, ATN00_13195, ATN00_13435, ATN00_15030, ATN00_17545, ATN00_20990; acetyl-CoA acyltransferase: ATN00_15545.
25. Butanoyl-CoA => Crotonoyl-CoA. Butanoyl-CoA + FAD <=> FADH2 + Crotonoyl-CoA (R01175, EC 1.3.8.7). Catalysed by acyl-CoA dehydrogenase: ATN00_00930, ATN00_17585.
26. Crotonoyl-CoA <=> (S)-3-Hydroxybutanoyl-CoA. (S)-3-Hydroxybutanoyl-CoA <=> Crotonoyl-CoA + H2O (R03026, EC 4.2.1.17). Catalysed by enoyl-CoA hydratase: ATN00_11735, ATN00_15540; 3-hydroxyacyl-CoA dehydrogenase / enoyl-CoA hydratase / 3-hydroxybutyryl-CoA epimerase: ATN00_11705, ATN00_17540.
27. (S)-3-Hydroxybutanoyl-CoA <=> Acetoacetyl-CoA. (S)-3-Hydroxybutanoyl-CoA + NAD+ <=> Acetoacetyl-CoA + NADH + H+ (R01975, EC 1.1.1.35). Catalysed by 3-hydroxyacyl-CoA dehydrogenase / enoyl-CoA hydratase / 3-hydroxybutyryl-CoA epimerase: ATN00_11705, ATN00_17540.
28. Acetoacetyl-CoA <=> Acetyl-CoA. 2 Acetyl-CoA <=> CoA + Acetoacetyl-CoA (R00238, EC 2.3.1.16, 2.3.1.9). Catalysed by acetyl-CoA C-acetyltransferase: ATN00_03190, ATN00_09130, ATN00_11710, ATN00_13155, ATN00_13195, ATN00_13435, ATN00_15030, ATN00_17545, ATN00_20990; acetyl-CoA acyltransferase: ATN00_15545.

[Further reactions]
- Hexadecanoic acid <=> Palmitoyl-CoA. ATP + Hexadecanoic acid + CoA <=> AMP + Palmitoyl-CoA + Diphosphate (R01280, EC 6.2.1.3). Catalysed by long-chain-fatty-acid---CoA ligase: ATN00_03380, ATN00_17105, ATN00_15555.
- (S)-3-Hydroxybutanoyl-CoA <=> (R)-3-Hydroxybutanoyl-CoA (R03276, EC 5.1.2.3). Catalysed by 3-hydroxyacyl-CoA dehydrogenase / enoyl-CoA hydratase / 3-hydroxybutyryl-CoA epimerase: ATN00_11705, ATN00_17540.
- Primary alcohol <=> Aldehyde. Primary alcohol + NAD+ <=> Aldehyde + NADH + H+ (R00623, EC 1.1.1.1). Catalysed by S-(hydroxymethyl)glutathione dehydrogenase / alcohol dehydrogenase: ATN00_07670, ATN00_10165, ATN00_21465; alcohol dehydrogenase, propanol-preferring: ATN00_15140, ATN00_20945.
- Aldehyde <=> Fatty acid. Aldehyde + NAD+ + H2O <=> Fatty acid + NADH + H+ (R00631, EC 1.2.1.3). Catalysed by aldehyde dehydrogenase (NAD+): ATN00_07585.
- Oxidized rubredoxin => Reduced rubredoxin. 2 Reduced rubredoxin + NAD+ + H+ <=> 2 Oxidized rubredoxin + NADH (R02000, EC 1.18.1.1, 1.18.1.3). Catalysed by 3-phenylpropionate/trans-cinnamate dioxygenase ferredoxin reductase component: ATN00_11865; rubredoxin---NAD+ reductase: ATN00_17680.

Name of this pathway: Fatty acid degradation - Sphingobium wenxiniae
KEGG pathway sbd00071
Class: Metabolism > Lipid metabolism

[Modules complete in this genome]
- beta-Oxidation, acyl-CoA synthesis (M00086)
- beta-Oxidation (M00087)
